Organism: Frateuria terrea. Proteins placed by automatic annotation (unreviewed entries).

Member: aconitate hydratase (EC 4.2.1.3); 2-methylcitrate dehydratase (EC 4.2.1.79). Genes: SAMN04487997_3130 (A0A1H6Y7A4)
  citrate = D-threo-isocitrate [RHEA:10336]
  (2S,3S)-2-methylcitrate = 2-methyl-cis-aconitate + H2O [RHEA:17725]
Member: methylisocitrate lyase (EC 4.1.3.30). Genes: prpB (SAMN04487997_3126, A0A1H6Y6Y9)
  (2S,3R)-3-hydroxybutane-1,2,3-tricarboxylate = pyruvate + succinate [RHEA:16809]

Pathway: propanoate degradation (organic acid metabolism) in Frateuria terrea.
